Gut microbiome atlas model msp_0355: Valine, leucine and isoleucine biosynthesis
Organism: unclassified Bacteroides (metagenomic species pangenome msp_0355)
14 reactions.
The model file names no subsystems; reactions are grouped by the subsystem or pathway that their identifiers have in BiGG, VMH, KEGG or MetaCyc, so a group may be only a fragment of its pathway.

1. rxn00735, EC 1.1.1.85
   NADH + CO2 + 2-Oxobutyrate ⇌ NAD + D-erythro-3-Methylmalate  (cytosol)

2. rxn02751
   H2O + Citraconate ⇌ D-erythro-3-Methylmalate  (cytosol)

3. L-Valine:pyruvate aminotransferase (rxn00904), EC 2.6.1.66
   Pyruvate + L-Valine ⇌ L-Alanine + 3-Methyl-2-oxobutanoate  (cytosol)

4. 3-Carboxy-3-hydroxy-4-methylpentanoate 3-methyl-2-oxobutanoate-lyase (rxn00902), EC 2.3.3.13, 4.1.3.12
   H2O + Acetyl-CoA + 3-Methyl-2-oxobutanoate → CoA + H+ + 2-Isopropylmalate  (cytosol)

5. 2-Isopropylmalate hydro-lyase (rxn02789), EC 4.2.1.33
   2-Isopropylmalate ⇌ H2O + 2-Isopropylmaleate  (cytosol)

6. 3-Isopropylmalate hydro-lyase (rxn02811), EC 4.2.1.33
   3-Isopropylmalate ⇌ H2O + 2-Isopropylmaleate  (cytosol)

7. 3-Isopropylmalate:NAD+ oxidoreductase (rxn03062), EC 1.1.1.85
   NAD + 3-Isopropylmalate ⇌ NADH + H+ + 2-isopropyl-3-oxosuccinate  (cytosol)

8. (R)-2,3-Dihydroxy-3-methylbutanoate:NADP+ oxidoreductase (rxn03068), EC 1.1.1.86
   NADPH + H+ + 2-Oxo-3-hydroxyisovalerate → NADP + 2,3-Dihydroxy-isovalerate  (cytosol)

9. rxn05109, EC 2.3.3.-, 2.3.1.182
   H2O + Pyruvate + Acetyl-CoA → CoA + H+ + D-Citramalate  (cytosol)

10. (R)-2-Methylmalate hydro-lyase (rxn02749), EC 4.2.1.35
   D-Citramalate ⇌ H2O + Citraconate  (cytosol)

11. 2-aceto-2-hydroxybutanoate synthase (rxn08043), EC 4.1.3.18
   Pyruvate + H+ + 2-Oxobutyrate → CO2 + 2-Aceto-2-hydroxybutanoate  (cytosol)

12. (S)-2-Aceto-2-hydroxybutanoate:NADP+ oxidoreductase (isomerizing) (rxn03436), EC 1.1.1.86, 5.4.99.3
   2-Aceto-2-hydroxybutanoate ⇌ (R)-3-Hydroxy-3-methyl-2-oxopentanoate  (cytosol)

13. (R)-2,3-Dihydroxy-3-methylpentanoate:NADP+ oxidoreductase (rxn03435), EC 1.1.1.86
   NADPH + H+ + (R)-3-Hydroxy-3-methyl-2-oxopentanoate → NADP + 2,3-Dihydroxy-3-methylvalerate  (cytosol)

14. (R)-2,3-Dihydroxy-3-methylpentanoate hydro-lyase (rxn03437), EC 4.2.1.9
   2,3-Dihydroxy-3-methylvalerate → H2O + 3MOP  (cytosol)